XMP biosynthesis via de novo pathway in Trachymyrmex septentrionalis

Class: Purine metabolism. Proteins placed by automatic annotation (unreviewed entries).

Sub-pathway: XMP from IMP
Step 1 of 1: IMP dehydrogenase (EC 1.1.1.205). Genes: ALC56_02467 (A0A151K041), ALC56_00098 (A0A151K3Z5)
  IMP + NAD(+) + H2O = XMP + NADH + H(+) [RHEA:11708]
